One subsystem of KBase model GCF_000013565.1, a genome-scale metabolic model of Jannaschia sp. CCS1: 11 reactions and 13 genes.
The model file names no subsystems; reactions are grouped by the subsystem or pathway that their identifiers have in BiGG, VMH, KEGG or MetaCyc, so a group may be only a fragment of its pathway.

1. (S)-malate:NAD+ oxidoreductase, EC 1.1.1.299, 1.1.1.37
   NAD + L-Malate <=> NADH + Oxaloacetate + H+  (cytosol)
   Genes: JANN_RS20940 and JANN_RS04155

2. acetyl-CoA:oxaloacetate C-acetyltransferase (thioester-hydrolysing), EC 2.3.3.1, 2.3.3.16, 2.3.3.3
   H2O + Acetyl-CoA + Oxaloacetate => CoA + H+ + Citrate  (cytosol)
   Genes: JANN_RS09335

3. citrate hydro-lyase (cis-aconitate-forming), EC 4.2.1.3, 4.2.1.4
   Citrate <=> H2O + cis-Aconitate  (cytosol)
   Genes: JANN_RS13420

4. isocitrate hydro-lyase (cis-aconitate-forming), EC 4.2.1.3
   Isocitrate <=> H2O + cis-Aconitate  (cytosol)
   Genes: JANN_RS13420

5. Succinate:CoA ligase (ADP-forming), EC 6.2.1.5
   ATP + CoA + Succinate <=> ADP + Phosphate + Succinyl-CoA  (cytosol)
   Genes: JANN_RS04170 and JANN_RS04200

6. succinyl-CoA:enzyme N6-(dihydrolipoyl)lysine S-succinyltransferase, EC 2.3.1.61
   Succinyl-CoA + Dihydrolipoamide <=> CoA + S-Succinyldihydrolipoamide  (cytosol)
   Genes: JANN_RS04225

7. 3-Carboxy-1-hydroxypropyl-ThPP:lipoamde, EC 1.2.4.2
   Lipoamide + 3-Carboxy-1-hydroxypropyl-ThPP <=> TPP + S-Succinyldihydrolipoamide  (cytosol)
   Genes: JANN_RS04220

8. 2-Oxoglutarate:Thiamin diphosphate 2-oxidoreductase(decarboxylating, EC 1.2.4.2
   2-Oxoglutarate + TPP + H+ => CO2 + 3-Carboxy-1-hydroxypropyl-ThPP  (cytosol)
   Genes: JANN_RS04220

9. (S)-malate hydro-lyase (fumarate-forming), EC 4.2.1.2
   L-Malate <=> H2O + Fumarate  (cytosol)
   Genes: (JANN_RS20115 and JANN_RS20110) or JANN_RS12110

10. Isocitrate:NADP+ oxidoreductase (decarboxylating), EC 1.1.1.42
   NADP + Isocitrate <=> NADPH + H+ + Oxalosuccinate  (cytosol)
   Genes: JANN_RS11995 and JANN_RS12000

11. oxalosuccinate carboxy-lyase (2-oxoglutarate-forming), EC 1.1.1.42, 4.1.1.-
   H+ + Oxalosuccinate => CO2 + 2-Oxoglutarate  (cytosol)
   Genes: JANN_RS11995 and JANN_RS12000

Genes: JANN_RS11995, JANN_RS12000, JANN_RS04220, JANN_RS04225, JANN_RS20940, JANN_RS04155, JANN_RS04170, JANN_RS04200, JANN_RS20115, JANN_RS20110, JANN_RS12110, JANN_RS13420, JANN_RS09335

Subsystem: Citrate cycle (TCA cycle)